LPS core biosynthesis in Mucilaginibacter gilvus

Class: Bacterial outer membrane biogenesis. Proteins placed by automatic annotation (unreviewed entries).

Member: lipid IVA 3-deoxy-D-manno-octulosonic acid transferase (EC 2.4.99.12). Genes: EPL05_18885 (A0A444MKY9)
  lipid IVA (E. coli) + CMP-3-deoxy-beta-D-manno-octulosonate = alpha-Kdo-(2->6)-lipid IVA (E. coli) + CMP + H(+) [RHEA:28066]
